Organism: Ditibartonella apihabitans. Proteins placed by automatic annotation (unreviewed entries).

Sub-pathway: heme A from heme O
Step 1 of 1: heme a synthase (EC 1.17.99.9). Genes: ctaA (BBC0178_010190, A0A1U9MB24)
  Fe(II)-heme o + 2 A + H2O = Fe(II)-heme a + 2 AH2 [RHEA:63388]

Pathway: heme A biosynthesis (porphyrin-containing compound metabolism) in Ditibartonella apihabitans.
